Pathway: Carbon fixation in photosynthetic organisms - Lentzea sp. JNUCC 0626
KEGG pathway lent00710
Organism: Lentzea sp. JNUCC 0626 (Prokaryotes > Bacteria > Actinomycetota > Lentzea)
Derived from the reference map by orthology, which does not show that the pathway is active here.
Only part of this genome's gene assignments is listed here.
Class: Metabolism > Energy metabolism

[Reactions]
* 3-Phospho-D-glycerate => 3-Phospho-D-glyceroyl phosphate. ATP + 3-Phospho-D-glycerate <=> ADP + 3-Phospho-D-glyceroyl phosphate (R01512, EC 2.7.2.3). Catalysed by phosphoglycerate kinase: JNUCC0626_00045.
* 3-Phospho-D-glyceroyl phosphate => D-Glyceraldehyde 3-phosphate. D-Glyceraldehyde 3-phosphate + Orthophosphate + NAD+ <=> 3-Phospho-D-glyceroyl phosphate + NADH + H+ (R01061, EC 1.2.1.12). Catalysed by glyceraldehyde 3-phosphate dehydrogenase (phosphorylating): gap (JNUCC0626_00040).
* D-Fructose 1,6-bisphosphate => D-Fructose 6-phosphate. D-Fructose 1,6-bisphosphate + H2O <=> D-Fructose 6-phosphate + Orthophosphate (R00762, EC 3.1.3.11). Catalysed by fructose-1,6-bisphosphatase II: glpX (JNUCC0626_28730).
